Biosynthesis of various other secondary metabolites - Staphylococcus carnosus subsp. carnosus
KEGG pathway sca00997
Organism: Staphylococcus carnosus subsp. carnosus (Prokaryotes > Bacteria > Bacilli > Staphylococcus)
The steps and any description are KEGG's general ones. This genome's genes are matched to them by orthology.
Class: Metabolism > Biosynthesis of other secondary metabolites

Reactions
L-Ornithine <=> D-Ornithine (R00672, EC 5.1.1.12). Catalysed by ornithine racemase: SCA_1681.
D-Ornithine => N5-Citryl-D-ornithine. D-Ornithine + Citrate + ATP <=> N5-Citryl-D-ornithine + AMP + Diphosphate (R12353, EC 6.3.2.58). Catalysed by D-ornithine---citrate ligase: SCA_1684.
N5-Citryl-D-ornithine => Staphyloferrin A. N5-Citryl-D-ornithine + Citrate + ATP <=> Staphyloferrin A + AMP + Diphosphate (R12354, EC 6.3.2.57). Catalysed by staphyloferrin A synthase: SCA_1682.
